Organism: Oryza alta
Source: MapMan bin assignment (PLAZA 5.0)

Genes assigned to this bin (4):
GWHGAZTO035476, GWHGAZTO057976, GWHGAZTO005645, GWHGAZTO084387

MapMan bin: Cell wall organisation > cutin and suberin > cuticular lipid formation > alkane-forming pathway > CER1-CER3 alkane-forming complex > electron supply module > NADH:cytochrome-b5 reductase (CBR)
Identifier: 21.9.1.7.1.3.1
Parent bin: Cell wall organisation > cutin and suberin > cuticular lipid formation > alkane-forming pathway > CER1-CER3 alkane-forming complex > electron supply module
